Organism: Polaribacter butkevichii. Proteins placed by automatic annotation (unreviewed entries).

Sub-pathway: L-glutamate from L-proline
Step 2 of 2: L-glutamate gamma-semialdehyde dehydrogenase (EC 1.2.1.88). Genes: BTO14_00225 (A0A2P6CA49)
  L-glutamate 5-semialdehyde + NAD(+) + H2O = L-glutamate + NADH + 2 H(+) [RHEA:30235]

Pathway: L-proline degradation into L-glutamate (amino-acid degradation) in Polaribacter butkevichii.
